Pathway: Lysine degradation - Aeromonas caviae
KEGG pathway acav00310
Organism: Aeromonas caviae (Prokaryotes > Bacteria > other Gammaproteobacteria > Aeromonas)
Projected from a reference pathway through KEGG orthologs, so not all of it need apply to this organism.
Only part of this genome's gene assignments is listed here.
Class: Metabolism > Amino acid metabolism

[Reactions]
  5-Aminopentanoate <=> 5-Oxopentanoate. 5-Aminopentanoate + 2-Oxoglutarate <=> 5-Oxopentanoate + L-Glutamate (R02274, EC 2.6.1.48). Catalysed by 4-aminobutyrate aminotransferase / (S)-3-amino-2-methylpropionate transaminase / 5-aminovalerate transaminase: gabT (VI35_14810).
  5-Oxopentanoate <=> Glutarate. 5-Oxopentanoate + NAD+ + H2O <=> Glutarate + NADH + H+ (R02401, EC 1.2.1.20). Catalysed by succinate-semialdehyde dehydrogenase / glutarate-semialdehyde dehydrogenase: gabD (VI35_14800).
  Acetoacetyl-CoA => Acetyl-CoA. 2 Acetyl-CoA <=> CoA + Acetoacetyl-CoA (R00238, EC 2.3.1.9). Catalysed by acetyl-CoA C-acetyltransferase: VI35_10370.
  L-Lysine <=> D-Lysine (R00460, EC 5.1.1.10). Catalysed by amino-acid racemase: VI35_17105; amino-acid racemase: alr (VI35_07685).
  [Dihydrolipoyllysine-residue succinyltransferase] S-glutaryldihydrolipoyllysine => Glutaryl-CoA. Glutaryl-CoA + Enzyme N6-(dihydrolipoyl)lysine <=> CoA + [Dihydrolipoyllysine-residue succinyltransferase] S-glutaryldihydrolipoyllysine (R02571, EC 2.3.1.61). Catalysed by 2-oxoglutarate dehydrogenase E2 component (dihydrolipoamide succinyltransferase): VI35_09465.
  Enzyme N6-(dihydrolipoyl)lysine => Enzyme N6-(lipoyl)lysine. Enzyme N6-(dihydrolipoyl)lysine + NAD+ <=> Enzyme N6-(lipoyl)lysine + NADH + H+ (R07618, EC 1.8.1.4). Catalysed by dihydrolipoyl dehydrogenase: lpdA (VI35_02370).
